MapMan bin: Protein biosynthesis > ribosome biogenesis > rRNA biosynthesis > post-transcriptional rRNA modification > pseudouridylation > H/ACA small nucleolar ribonucleoprotein (snoRNP) rRNA pseudouridylation complex > non-core component Nhp2/Naf1
Species: Coffea canephora
Database: MapMan bin assignment (PLAZA 5.0)
Identifier: 17.1.1.2.2.1.4
Parent bin: Protein biosynthesis > ribosome biogenesis > rRNA biosynthesis > post-transcriptional rRNA modification > pseudouridylation > H/ACA small nucleolar ribonucleoprotein (snoRNP) rRNA pseudouridylation complex

Genes assigned to this bin (1):
- Cc00_g21120
